Respiration in Prevotella enoeca JCM 12259
Subsystem of AGORA2 Prevotella enoeca JCM 12259, a genome-scale metabolic model of Prevotella enoeca JCM 12259, version 2.01. It holds 11 reactions and 6 genes.
Reactions are grouped by the subsystem they have in other AGORA2 strains.

reaction | equation | compartment | EC | gene rule | PMID
ATPS4pp: ATP synthase (four protons for one ATP), periplasmatic | ADP [cytoplasm] + 4 proton [periplasm] + hydrogenphosphate [cytoplasm] => ATP [cytoplasm] + Water [cytoplasm] + 3 proton [cytoplasm] | several | - | - | -
CYTBDpp: cytochrome oxidase bd (ubiquinol-8: 2 protons), periplasmatic | 2 proton [cytoplasm] + 0.5 O2 [cytoplasm] + Ubiquinol-8 [cytoplasm] => Water [cytoplasm] + 2 proton [periplasm] + Ubiquinone-8 [cytoplasm] | several | - | - | -
FE2DH: Fe2 NAD oxidoreductase | 2 Fe2+ + proton + Nicotinamide adenine dinucleotide <=> 2 Fe3+ + Nicotinamide adenine dinucleotide - reduced | cytoplasm | - | g.242258.CDS.169 | -
FLVRx: flavin reductase (NAD) | proton + Nicotinamide adenine dinucleotide - reduced + Riboflavin => Nicotinamide adenine dinucleotide + Reduced riboflavin | cytoplasm | 1.5.1.36, 1.5.1.41 | g.242258.CDS.90 or g.242258.CDS.420 | -
HYD1pp: hydrogenase (ubiquinone-8: 2 protons), periplasmatic | Hydrogen [cytoplasm] + 2 proton [cytoplasm] + Ubiquinone-8 [cytoplasm] => 2 proton [periplasm] + Ubiquinol-8 [cytoplasm] | several | - | - | -
NADH5: NADH dehydrogenase (ubiquinone-8 ) | proton + Nicotinamide adenine dinucleotide - reduced + Ubiquinone-8 => Nicotinamide adenine dinucleotide + Ubiquinol-8 | cytoplasm | 1.6.5.3 | g.242258.CDS.682 or g.242258.CDS.2473 | -
NADH6pp: NADH dehydrogenase (ubiquinone-8 & 3.5 protons), periplasmatic | 4.5 proton [cytoplasm] + Nicotinamide adenine dinucleotide - reduced [cytoplasm] + Ubiquinone-8 [cytoplasm] => 3.5 proton [periplasm] + Nicotinamide adenine dinucleotide [cytoplasm] + Ubiquinol-8 [cytoplasm] | several | - | - | -
NADH9: NADH dehydrogenase (demethylmenaquinone-8 & 0 protons) | 2-Demethylmenaquinone 8 + proton + Nicotinamide adenine dinucleotide - reduced => 2-Demethylmenaquinol 8 + Nicotinamide adenine dinucleotide | cytoplasm | 1.6.5.3 | g.242258.CDS.682 or g.242258.CDS.2473 | -
NTRIR5: Cytochrome c nitrite reductase | 6 Ferricytochrome c + 2 Water + Ammonium <=> 6 Ferrocytochrome C + 8 proton + Nitrite | cytoplasm | 1.7.2.2 | g.242258.CDS.1062 | -
CYTBD2pp: cytochrome oxidase bd (menaquinol-8: 2 protons), periplasmatic | 2 proton [cytoplasm] + Menaquinol 8 [cytoplasm] + 0.5 O2 [cytoplasm] => Water [cytoplasm] + 2 proton [periplasm] + Menaquinone 8 [cytoplasm] | several | - | - | -
NADH10: NADH dehydrogenase (menaquinone-8 & 0 protons) | proton + Menaquinone 8 + Nicotinamide adenine dinucleotide - reduced => Menaquinol 8 + Nicotinamide adenine dinucleotide | cytoplasm | 1.6.5.3 | g.242258.CDS.682 or g.242258.CDS.2473 | -

Genes: g.242258.CDS.169, g.242258.CDS.90, g.242258.CDS.420, g.242258.CDS.682, g.242258.CDS.2473, g.242258.CDS.1062